One subsystem of Gut microbiome atlas model msp_0612, a genome-scale metabolic model of unclassified Oscillospiraceae (metagenomic species pangenome msp_0612): 3 reactions.
The model file names no subsystems; reactions are grouped by the subsystem or pathway that their identifiers have in BiGG, VMH, KEGG or MetaCyc, so a group may be only a fragment of its pathway.

1. D-Glucarate hydro-lyase, EC 4.2.1.40
   D-Glucarate -> H2O + 5-Dehydro-4-deoxy-D-glucarate  (cytosol)

2. rxn07489, EC 3.1.3.-
   H2O + L-Galactose 1-phosphate -> Phosphate + H+ + L-Galactose  (cytosol)

3. D-glucarate hydro-lyase, EC 4.2.1.40
   D-Glucarate -> H2O + 2-Dehydro-3-deoxy-D-glucarate  (cytosol)

Subsystem: Ascorbate and aldarate metabolism